(R)-mevalonate degradation in Polaribacter haliotis

Class: Metabolic intermediate metabolism. Proteins placed by automatic annotation (unreviewed entries).

Sub-pathway: (S)-3-hydroxy-3-methylglutaryl-CoA from (R)-mevalonate
Step 1 of 1: hydroxymethylglutaryl-CoA reductase (EC 1.1.1.88). Genes: H9I45_13555 (A0A7L8AEK5)
  (R)-mevalonate + 2 NAD(+) + CoA = (3S)-3-hydroxy-3-methylglutaryl-CoA + 2 NADH + 2 H(+) [RHEA:14833]
